Nitrate reduction (assimilation) in Paenibacillus selenitireducens

Class: Nitrogen metabolism. Proteins placed by automatic annotation (unreviewed entries).

Other members. Genes: BVG16_24315 (A0A1T2X362)
